A KEGG organism pathway
Organism: Syntrophotalea acetylenica (Prokaryotes > Bacteria > Thermodesulfobacteriota > Syntrophotalea)
The steps and any description are KEGG's general ones. This genome's genes are matched to them by orthology.

Interactions and regulation (reference wiring, genes placed by orthology):
  Key: -> activation, -| inhibition, => induced expression, =| repressed expression, --- binding, -+- dissociation, ..> indirect effect, -/- lost interaction, ... state change.
  beta-Lactam antibiotics -| A6070_00470 [mrcA]; the complex of A6070_00850 [acrB] + A6070_01305 [tolC]/A6070_04590 [tolC]/A6070_05570 [tolC]

Genes:
  A6070_05310: glycoside hydrolase family 3 [K01207; EC 3.2.1.52]
  A6070_00850: RND transporter [K18138]
  A6070_01305: hypothetical protein [K12340]
  A6070_04590: hypothetical protein [K12340]
  A6070_05570: hypothetical protein [K12340]
  A6070_00470: penicillin-binding protein [K05366; EC 2.4.99.28, 3.4.16.4]

The pathway described above: beta-Lactam resistance - Syntrophotalea acetylenica
KEGG pathway pace01501
Class: Human Diseases > Drug resistance: antimicrobial
